Folate Metabolism in Clostridium carboxidivorans P7
Subsystem of EMBL GEMs Clostridium carboxidivorans P7, a genome-scale metabolic model of Clostridium carboxidivorans P7. It holds 10 reactions and 12 genes.
The model file names no subsystems; reactions are grouped by the subsystem or pathway that their identifiers have in BiGG, VMH, KEGG or MetaCyc, so a group may be only a fragment of its pathway.

- 2 H+ + 5forthf c => 5,10-Methenyltetrahydrofolate + Ammonium in the cytosol. Formimidoyltransferase cyclodeaminase reversible (EC 4.3.1.4), no gene assigned.
- H2O + 5,10-Methenyltetrahydrofolate <=> 10-Formyltetrahydrofolate + H+ in the cytosol. Methenyltetrahydrofolate cyclohydrolase (EC 3.5.4.9), encoded by WP_007061832.1 or WP_007061833.1.
- 5,10-Methylenetetrahydrofolate + NADP+ <=> 5,10-Methenyltetrahydrofolate + NADPH in the cytosol. Methylenetetrahydrofolate dehydrogenase (NADP) (EC 1.5.1.5), encoded by WP_007061833.1.
- Glycolaldehyde + H2O + NAD+ => Glycolate + 2 H+ + NADH in the cytosol. Glycolaldehyde dehydrogenase (EC 1.2.1.21), no gene assigned.
- L-Glutamate + 5forthf c <=> H+ + 5,6,7,8-Tetrahydrofolate + N-Formimidoyl-L-glutamate in the cytosol. Formimidoyltransferase cyclodeaminase (EC 4.3.1.4), encoded by WP_007065124.1.
- ATP + Formate + 5,6,7,8-Tetrahydrofolate => 10-Formyltetrahydrofolate + ADP + Phosphate in the cytosol. Formate-tetrahydrofolate ligase (EC 6.3.4.3), encoded by WP_007061831.1.
- Glycine + NAD+ + 5,6,7,8-Tetrahydrofolate => CO2 + 5,10-Methylenetetrahydrofolate + NADH + Ammonium in the cytosol. Glycine Cleavage System (EC 2.1.2.10), encoded by (WP_007060573.1 and WP_007060574.1 and WP_007060575.1 and WP_007061836.1 and WP_048030437.1) or (WP_007060573.1 and WP_007060574.1 and WP_007061836.1 and WP_007061842.1 and WP_048030437.1).
- 2 H+ + 5,10-Methylenetetrahydrofolate + NADPH => 5-Methyltetrahydrofolate + NADP+ in the cytosol. 5 10 methylenetetrahydrofolatereductase  NADPH (EC 1.5.1.20), encoded by WP_007060499.1.
- ATP + 2 Amino 4 hydroxy 6 hydroxymethyl 7 8 dihydropteridine => AMP + H+ + 2 Amino 4 hydroxy 6 hydroxymethyl 7 8 dihydropteridine diphosphate in the cytosol. 2-amino-4-hydroxy-6-hydroxymethyldihydropteridine diphosphokinase, encoded by WP_007064184.1.
- 4-Aminobenzoate + 2 Amino 4 hydroxy 6 hydroxymethyl 7 8 dihydropteridine diphosphate => Dihydropteroate + Diphosphate in the cytosol. Dihydropteroate synthase (EC 2.5.1.15), no gene assigned.

Genes: WP_007061831.1, WP_007065124.1, WP_007060573.1, WP_007060574.1, WP_007060575.1, WP_007061836.1, WP_048030437.1, WP_007061842.1, WP_007064184.1, WP_007061832.1, WP_007061833.1, WP_007060499.1